One subsystem of AGORA2 Staphylococcus simulans ACS 120 V Sch1, a genome-scale metabolic model of Staphylococcus simulans ACS 120 V Sch1, version 2.01: 500 reactions and 162 genes (part 2 of 3).

- Deaminated Amiodarone (M5) [cytosol] -> Deaminated Amiodarone (M5) [extracellular space]. beta-glucuronidase reaction product export Deaminated Amiodarone (M5), no gene assigned.
- Diacetyl [cytosol] + proton [extracellular space] -> Diacetyl [extracellular space] + proton [cytosol]. diacetyl transport out via proton antiport, no gene assigned.
- 2-deoxyadenosine [extracellular space] + proton [extracellular space] <-> 2-deoxyadenosine [cytosol] + proton [cytosol]. deoxyadenosine transport in via proton symport reversible, encoded by unknown gene and g.28050.CDS.1310. MetaNetX MNXR1406.
- D-alanine [extracellular space] + proton [extracellular space] <-> D-alanine [cytosol] + proton [cytosol]. D-Alanine Transport via Proton Symport, encoded by (g.28050.CDS.193 or g.28050.CDS.612 or g.28050.CDS.1557) or g.28050.CDS.1665 or ((g.28050.CDS.1557 or g.28050.CDS.612 or g.28050.CDS.193) and unknown gene). MetaNetX MNXR97135.
- Diclofenac Acyl Glucuronide [extracellular space] + proton [extracellular space] -> Diclofenac Acyl Glucuronide [cytosol] + proton [cytosol]. Glucuronate transport in via proton symport Diclofenac Acyl Glucuronide, no gene assigned.
- Diclofenac [cytosol] -> Diclofenac [extracellular space]. beta-glucuronidase reaction product export Diclofenac, no gene assigned.
- Deoxycytidine [extracellular space] + proton [extracellular space] <-> Deoxycytidine [cytosol] + proton [cytosol]. deoxycytidine transport in via proton symport reversible, encoded by g.28050.CDS.1310. MetaNetX MNXR1480.
- Di-N-Desethylamiodarone Glucuronide Conjugate (DDEA_Glc) [extracellular space] + proton [extracellular space] -> Di-N-Desethylamiodarone Glucuronide Conjugate (DDEA_Glc) [cytosol] + proton [cytosol]. Glucuronate transport in via proton symport Di-N-Desethylamiodarone Glucuronide Conjugate (DDEA_Glc), no gene assigned.
- Di-N-Desethylamiodarone (DDEA) [cytosol] -> Di-N-Desethylamiodarone (DDEA) [extracellular space]. beta-glucuronidase reaction product export Di-N-Desethylamiodarone (DDEA), no gene assigned.
- Desmethylastemozole Glucuronide [extracellular space] + proton [extracellular space] -> Desmethylastemozole Glucuronide [cytosol] + proton [cytosol]. Glucuronate transport in via proton symport Desmethylastemozole Glucuronide, no gene assigned.
- Desmethylastemizole [cytosol] -> Desmethylastemizole [extracellular space]. beta-glucuronidase reaction product export Desmethylastemizole, no gene assigned.
- ATP [cytosol] + Gemcitabine [extracellular space] + Water [cytosol] -> ADP [cytosol] + Gemcitabine [cytosol] + proton [cytosol] + hydrogenphosphate [cytosol]. Gemcitabine (2,2-difluorodeoxycytidine) Purine nucleoside ABC transporter, no gene assigned.
- 2,2-Difluorodeoxyuridine [cytosol] -> 2,2-Difluorodeoxyuridine [extracellular space]. 2,2-Difluorodeoxyuridine export, no gene assigned.
- Deoxyguanosine [extracellular space] + proton [extracellular space] -> Deoxyguanosine [cytosol] + proton [cytosol]. deoxyguanosine transport in via proton symport, encoded by g.28050.CDS.1310. MetaNetX MNXR1529.
- Digoxin 16-Glucuronide [extracellular space] + proton [extracellular space] -> Digoxin 16-Glucuronide [cytosol] + proton [cytosol]. Glucuronate transport in via proton symport Digoxin 16-Glucuronide, no gene assigned.
- Digoxin [cytosol] -> Digoxin [extracellular space]. beta-glucuronidase reaction product export Digoxin, no gene assigned.
- Deoxyinosine [extracellular space] + proton [extracellular space] -> Deoxyinosine [cytosol] + proton [cytosol]. deoxyinosine transport in via proton symport, encoded by g.28050.CDS.1310. MetaNetX MNXR1603.
- Deleobuvir Glucuronide [extracellular space] + proton [extracellular space] -> Deleobuvir Glucuronide [cytosol] + proton [cytosol]. Glucuronate transport in via proton symport Deleobuvir Glucuronide, no gene assigned.
- Deleobuvir [cytosol] -> Deleobuvir [extracellular space]. beta-glucuronidase reaction product export Deleobuvir, no gene assigned.
- 5-O-Desmethyl Donepezil [cytosol] -> 5-O-Desmethyl Donepezil [extracellular space]. beta-glucuronidase reaction product export 5-O-Desmethyl Donepezil, no gene assigned.
- 6-O-Desmethyldonepezil [cytosol] -> 6-O-Desmethyldonepezil [extracellular space]. beta-glucuronidase reaction product export 6-O-Desmethyldonepezil, no gene assigned.
- Donepezil Metabolite M11 [extracellular space] + proton [extracellular space] -> Donepezil Metabolite M11 [cytosol] + proton [cytosol]. Glucuronate transport in via proton symport Donepezil Metabolite M11, no gene assigned.
- Donepezil Metabolite M12 [extracellular space] + proton [extracellular space] -> Donepezil Metabolite M12 [cytosol] + proton [cytosol]. Glucuronate transport in via proton symport Donepezil Metabolite M12, no gene assigned.
- Donepezil Metabolite M13 [extracellular space] + proton [extracellular space] -> Donepezil Metabolite M13 [cytosol] + proton [cytosol]. Glucuronate transport in via proton symport Donepezil Metabolite M13, no gene assigned.
- Donepezil Metabolite M14 [extracellular space] + proton [extracellular space] -> Donepezil Metabolite M14 [cytosol] + proton [cytosol]. Glucuronate transport in via proton symport Donepezil Metabolite M14, no gene assigned.
- Donepezil Metabolite M9 [cytosol] -> Donepezil Metabolite M9 [extracellular space]. beta-glucuronidase reaction product export Donepezil Metabolite M9, no gene assigned.
- Etravarine Dihydroxylated Glucuronide [extracellular space] + proton [extracellular space] -> Etravarine Dihydroxylated Glucuronide [cytosol] + proton [cytosol]. Glucuronate transport in via proton symport Etravarine Dihydroxylated Glucuronide, no gene assigned.
- Etravarine Dihydroxylated (M4, M5, M6) [cytosol] -> Etravarine Dihydroxylated (M4, M5, M6) [extracellular space]. beta-glucuronidase reaction product export Etravarine Dihydroxylated (M4  M5  M6), no gene assigned.
- Dihydroxyvoriconazole Glucuronide [extracellular space] + proton [extracellular space] -> Dihydroxyvoriconazole Glucuronide [cytosol] + proton [cytosol]. Glucuronate transport in via proton symport Dihydroxyvoriconazole Glucuronide, no gene assigned.
- Dihydroxyvoriconazole [cytosol] -> Dihydroxyvoriconazole [extracellular space]. beta-glucuronidase reaction product export Dihydroxyvoriconazole, no gene assigned.
- ATP [cytosol] + 2-deoxy-D-ribose [extracellular space] + Water [cytosol] -> ADP [cytosol] + 2-deoxy-D-ribose [cytosol] + proton [cytosol] + hydrogenphosphate [cytosol]. Deoxyribose transport via ABC system, encoded by unknown genes and g.28050.CDS.262 and unknown gene. MetaNetX MNXR53371.
- proton [extracellular space] + D-serine [extracellular space] <-> proton [cytosol] + D-serine [cytosol]. d_Serine transport via proton symport, encoded by g.28050.CDS.1557 or g.28050.CDS.612 or g.28050.CDS.193. MetaNetX MNXR1803.
- Deoxyuridine [extracellular space] + proton [extracellular space] -> Deoxyuridine [cytosol] + proton [cytosol]. deoxyuridine transport in via proton symport, encoded by g.28050.CDS.1310. MetaNetX MNXR1815.
- Dextrorphan O-Glucuronide [extracellular space] + proton [extracellular space] -> Dextrorphan O-Glucuronide [cytosol] + proton [cytosol]. Glucuronate transport in via proton symport Dextrorphan O-Glucuronide, no gene assigned.
- Dextrorphan [cytosol] -> Dextrorphan [extracellular space]. beta-glucuronidase reaction product export Dextrorphan, no gene assigned.
- proton [extracellular space] + D-lactate [extracellular space] <-> proton [cytosol] + D-lactate [cytosol]. D-Lactate Transport via Proton Symport, no gene assigned. MetaNetX MNXR97838.
- Efavirenz Glucuronide [extracellular space] + proton [extracellular space] -> Efavirenz Glucuronide [cytosol] + proton [cytosol]. Glucuronate transport in via proton symport Efavirenz Glucuronide, no gene assigned.
- Efavirenz [cytosol] -> Efavirenz [extracellular space]. beta-glucuronidase reaction product export Efavirenz, no gene assigned.
- Eltrombopag Glucuronide (M2) [extracellular space] + proton [extracellular space] -> Eltrombopag Glucuronide (M2) [cytosol] + proton [cytosol]. Glucuronate transport in via proton symport Eltrombopag Glucuronide (M2), no gene assigned.
- Eltrombopag M3 (Glucuronide Conjugate) [extracellular space] + proton [extracellular space] -> Eltrombopag M3 (Glucuronide Conjugate) [cytosol] + proton [cytosol]. Glucuronate transport in via proton symport Eltrombopag M3 (Glucuronide Conjugate), no gene assigned.
- Eltrombopag M4 (Glucuronide Conjugate) [extracellular space] + proton [extracellular space] -> Eltrombopag M4 (Glucuronide Conjugate) [cytosol] + proton [cytosol]. Glucuronate transport in via proton symport Eltrombopag M4 (Glucuronide Conjugate), no gene assigned.
- Eltrombopag [cytosol] -> Eltrombopag [extracellular space]. beta-glucuronidase reaction product export Eltrombopag, no gene assigned.
- Estradiol c [cytosol] -> Estradiol c [extracellular space]. beta-glucuronidase reaction product export estradiol, no gene assigned.
- Estriol c [cytosol] -> Estriol c [extracellular space]. beta-glucuronidase reaction product export estriol, no gene assigned.
- Estrone cytosol [cytosol] -> Estrone cytosol [extracellular space]. beta-glucuronidase reaction product export estrone, no gene assigned.
- Ethanol [extracellular space] + proton [extracellular space] <-> Ethanol [cytosol] + proton [cytosol]. ethanol reversible transport via proton symport, no gene assigned.
- Ezetimibe Glucuronide [extracellular space] + proton [extracellular space] -> Ezetimibe Glucuronide [cytosol] + proton [cytosol]. Glucuronate transport in via proton symport Ezetimibe Glucuronide, no gene assigned.
- Ezetimibe [cytosol] -> Ezetimibe [extracellular space]. beta-glucuronidase reaction product export Ezetimibe, no gene assigned.
- 5-Fluorocytosine [extracellular space] <-> 5-Fluorocytosine [cytosol]. 5-fluorocytosine transport via Faciliated Diffusion, no gene assigned.
- ATP [cytosol] + Fe2+ [extracellular space] + Water [cytosol] -> ADP [cytosol] + Fe2+ [cytosol] + proton [cytosol] + hydrogenphosphate [cytosol]. iron (II) transport via ABC system, encoded by g.28050.CDS.755 or g.28050.CDS.686. MetaNetX MNXR2211.
- ATP [cytosol] + Fe3+ [extracellular space] + Water [cytosol] -> ADP [cytosol] + Fe3+ [cytosol] + proton [cytosol] + hydrogenphosphate [cytosol]. iron (III) transport via ABC system (EC 3.6.3.30), no gene assigned. MetaNetX MNXR2227.
- ATP [cytosol] + Ferrichrome [extracellular space] + Water [cytosol] -> ADP [cytosol] + Ferrichrome [cytosol] + proton [cytosol] + hydrogenphosphate [cytosol]. Ferrichrome transport via ABC module, encoded by (g.28050.CDS.2080 and (g.28050.CDS.2208 or g.28050.CDS.2271) and g.28050.CDS.2157) or (g.28050.CDS.266 and g.28050.CDS.420) or (g.28050.CDS.1279 or g.28050.CDS.255). MetaNetX MNXR2233.
- ATP [cytosol] + 2 Citrate [extracellular space] + Fe3+ [extracellular space] + Water [cytosol] -> ADP [cytosol] + 2 Citrate [cytosol] + Fe3+ [cytosol] + proton [cytosol] + hydrogenphosphate [cytosol]. iron (III) dicitrate transport via ABC system, encoded by g.28050.CDS.1391. MetaNetX MNXR2236.
- ATP [cytosol] + Folate [cytosol] + Water [cytosol] -> ADP [cytosol] + Folate [extracellular space] + proton [cytosol] + hydrogenphosphate [cytosol]. Folate Transport by ABCa11, encoded by 883166.5.44_26.peg or 883166.5.45_27.peg or 883166.5.46_27.peg.
- Formate [extracellular space] <-> Formate [cytosol]. formate transport via diffusion, no gene assigned.
- D-Fructose [extracellular space] + Phosphoenolpyruvate [cytosol] -> D-Fructose 1-phosphate [cytosol] + Pyruvate [cytosol]. D-fructose transport via PEP:Pyr PTS, encoded by g.28050.CDS.2211 and g.28050.CDS.2211 and g.28050.CDS.944 and g.28050.CDS.1501 and g.28050.CDS.2211. MetaNetX MNXR82881.
- fluvstatin-glucuronide [extracellular space] + proton [extracellular space] -> fluvstatin-glucuronide [cytosol] + proton [cytosol]. Glucuronate transport in via proton symport fluvstatin-glucuronide, no gene assigned.
- des-isopropyl-dihydro-fluvastatin-tetranor-glucuronide [extracellular space] + proton [extracellular space] -> des-isopropyl-dihydro-fluvastatin-tetranor-glucuronide [cytosol] + proton [cytosol]. Glucuronate transport in via proton symport des-isopropyl-dihydro-fluvastatin-tetranor-glucuronide, no gene assigned.
- des-isopropyl-dihydro-fluvastatin-tetranor [cytosol] -> des-isopropyl-dihydro-fluvastatin-tetranor [extracellular space]. beta-glucuronidase reaction product export des-isopropyl-dihydro-fluvastatin-tetranor, no gene assigned.
- fluvastatin [cytosol] -> fluvastatin [extracellular space]. beta-glucuronidase reaction product export fluvastatin, no gene assigned.
- galactitol [extracellular space] + Phosphoenolpyruvate [cytosol] -> Galactitol 1-phosphate [cytosol] + Pyruvate [cytosol]. Galactitol transport via PEP:Pyr PTS, encoded by unknown genes and g.28050.CDS.944 and g.28050.CDS.1501. MetaNetX MNXR2532.
- D-Galactose [extracellular space] <-> D-Galactose [cytosol]. Galactose Transport (Uniport), no gene assigned. MetaNetX MNXR100025.
- D-Glucosamine [extracellular space] + Phosphoenolpyruvate [cytosol] -> D-Glucosamine 6-phosphate [cytosol] + Pyruvate [cytosol]. D-glucosamine transport via PEP:Pyr PTS, encoded by g.28050.CDS.944 and g.28050.CDS.1501. MetaNetX MNXR2545.
- ATP [cytosol] + gamma-butyrobetaine [extracellular space] + Water [cytosol] -> ADP [cytosol] + gamma-butyrobetaine [cytosol] + proton [cytosol] + hydrogenphosphate [cytosol]. gbbtn[c] ABC transport, encoded by g.28050.CDS.11 and g.28050.CDS.11 and (g.28050.CDS.907 or g.28050.CDS.2091). MetaNetX MNXR93926.
- glycolaldehyde [extracellular space] <-> glycolaldehyde [cytosol]. Glycoaldehydye reversible transport, no gene assigned. MetaNetX MNXR2566.
- glucuronide-conjugate of 3-methoxy-acetaminophen [extracellular space] + proton [extracellular space] -> glucuronide-conjugate of 3-methoxy-acetaminophen [cytosol] + proton [cytosol]. Glucuronate transport in via proton symport glucuronide-conjugate of 3-methoxy-acetaminophen, no gene assigned.
- D-gluconate [extracellular space] + proton [extracellular space] <-> D-gluconate [cytosol] + proton [cytosol]. D-gluconate transport via proton symport, reversible, encoded by g.28050.CDS.656. MetaNetX MNXR2667.
- D-glucuronate [extracellular space] + proton [extracellular space] <-> D-glucuronate [cytosol] + proton [cytosol]. glucuronate transport in via proton symport, no gene assigned. MetaNetX MNXR2684.
- ATP [cytosol] + D-glucose [extracellular space] + Water [cytosol] -> ADP [cytosol] + D-glucose [cytosol] + proton [cytosol] + hydrogenphosphate [cytosol]. D-glucose transport via ABC system (EC 3.6.3.17), no gene assigned. MetaNetX MNXR93922.
- D-glucose [extracellular space] + Phosphoenolpyruvate [cytosol] -> D-Glucose 6-phosphate [cytosol] + Pyruvate [cytosol]. D-glucose transport via PEP:Pyr PTS, encoded by ((g.28050.CDS.1693 or g.28050.CDS.1806) and (g.28050.CDS.1806 or g.28050.CDS.1618 or g.28050.CDS.1693) and (g.28050.CDS.1693 or g.28050.CDS.1806)) or ((g.28050.CDS.1693 or g.28050.CDS.1806) and g.28050.CDS.944 and (g.28050.CDS.1806 or g.28050.CDS.1693) and (g.28050.CDS.1806 or g.28050.CDS.1693 or g.28050.CDS.1618) and g.28050.CDS.1501). MetaNetX MNXR93928.
- Galantamine Glucuronide [extracellular space] + proton [extracellular space] -> Galantamine Glucuronide [cytosol] + proton [cytosol]. Glucuronate transport in via proton symport Galantamine Glucuronide, no gene assigned.
- Galantamine [cytosol] -> Galantamine [extracellular space]. beta-glucuronidase reaction product export Galantamine, no gene assigned.
- L-glutamate [extracellular space] + proton [extracellular space] <-> L-glutamate [cytosol] + proton [cytosol]. L-glutamate transport via proton symport, reversible, encoded by g.28050.CDS.1006 or g.28050.CDS.120. MetaNetX MNXR31615.
- ATP [cytosol] + Glycyl-L-asparagine [extracellular space] + Water [cytosol] -> ADP [cytosol] + Glycyl-L-asparagine [cytosol] + proton [cytosol] + hydrogenphosphate [cytosol]. Glycyl-L-asparagine transport via ABC system, encoded by (g.28050.CDS.1248 or g.28050.CDS.2081) or (g.28050.CDS.2142 or g.28050.CDS.977) or (g.28050.CDS.1369 or g.28050.CDS.2275) or (g.28050.CDS.2339 or g.28050.CDS.1022 or g.28050.CDS.1002). MetaNetX MNXR66738.
- ATP [cytosol] + Glycyl-L-aspartate [extracellular space] + Water [cytosol] -> ADP [cytosol] + Glycyl-L-aspartate [cytosol] + proton [cytosol] + hydrogenphosphate [cytosol]. Glycyl-L-aspartate transport via ABC system, encoded by (g.28050.CDS.2081 or g.28050.CDS.1248) or (g.28050.CDS.977 or g.28050.CDS.2142) or (g.28050.CDS.1369 or g.28050.CDS.2275) or (g.28050.CDS.2339 or g.28050.CDS.1022 or g.28050.CDS.1002). MetaNetX MNXR66732.
- ATP [cytosol] + glycine betaine [extracellular space] + Water [cytosol] -> ADP [cytosol] + glycine betaine [cytosol] + proton [cytosol] + hydrogenphosphate [cytosol]. Glycine betaine transport via ABC system, encoded by (g.28050.CDS.11 and (g.28050.CDS.2091 or g.28050.CDS.907) and g.28050.CDS.11) or g.28050.CDS.2053 or (g.28050.CDS.907 or g.28050.CDS.2091). MetaNetX MNXR2744.
- glycine betaine [extracellular space] + proton [extracellular space] <-> glycine betaine [cytosol] + proton [cytosol]. Glycine betaine transport via proton symport, reversible, encoded by g.28050.CDS.809 or g.28050.CDS.1472 or g.28050.CDS.681 or g.28050.CDS.646. MetaNetX MNXR2745.
- Glycerol 3-phosphate [extracellular space] + proton [extracellular space] <-> Glycerol 3-phosphate [cytosol] + proton [cytosol]. glycerol-3-phosphate transport in via proton symport, encoded by g.28050.CDS.819. MetaNetX MNXR27795.
- ATP [cytosol] + Gly-Cys [extracellular space] + Water [cytosol] -> ADP [cytosol] + Gly-Cys [cytosol] + proton [cytosol] + hydrogenphosphate [cytosol]. Gly-Cys ABC transporter, encoded by (g.28050.CDS.2081 or g.28050.CDS.1248) or (g.28050.CDS.977 or g.28050.CDS.2142) or (g.28050.CDS.1369 or g.28050.CDS.2275) or (g.28050.CDS.1002 or g.28050.CDS.1022 or g.28050.CDS.2339). MetaNetX MNXR29608.
- Glycerol [cytosol] <-> Glycerol [extracellular space]. Glycerol Transport via Channel, encoded by g.28050.CDS.1018. MetaNetX MNXR100343.
- ATP [cytosol] + Glycyl-L-glutamine [extracellular space] + Water [cytosol] -> ADP [cytosol] + Glycyl-L-glutamine [cytosol] + proton [cytosol] + hydrogenphosphate [cytosol]. Glycyl-L-glutamine transport via ABC system, encoded by (g.28050.CDS.1248 or g.28050.CDS.2081) or (g.28050.CDS.977 or g.28050.CDS.2142) or (g.28050.CDS.1369 or g.28050.CDS.2275) or (g.28050.CDS.1022 or g.28050.CDS.2339 or g.28050.CDS.1002). MetaNetX MNXR66739.
- ATP [cytosol] + Glycyl-L-glutamate [extracellular space] + Water [cytosol] -> ADP [cytosol] + Glycyl-L-glutamate [cytosol] + proton [cytosol] + hydrogenphosphate [cytosol]. Glycyl-L-glutamate transport via ABC system, encoded by (g.28050.CDS.1248 or g.28050.CDS.2081) or (g.28050.CDS.2142 or g.28050.CDS.977) or (g.28050.CDS.1369 or g.28050.CDS.2275) or (g.28050.CDS.2339 or g.28050.CDS.1022 or g.28050.CDS.1002). MetaNetX MNXR66729.
- Glycylleucine [extracellular space] + proton [extracellular space] -> Glycylleucine [cytosol] + proton [cytosol]. Transport of Glycylleucine by the Apical Pept1 Amino Acid Transporters, encoded by (g.28050.CDS.2081 or g.28050.CDS.1248) or (g.28050.CDS.2142 or g.28050.CDS.977) or (g.28050.CDS.2275 or g.28050.CDS.1369) or (g.28050.CDS.2339 or g.28050.CDS.1022 or g.28050.CDS.1002). MetaNetX MNXR100350.
- ATP [cytosol] + Glycyl-L-methionine [extracellular space] + Water [cytosol] -> ADP [cytosol] + Glycyl-L-methionine [cytosol] + proton [cytosol] + hydrogenphosphate [cytosol]. Glycyl-L-methionine transport via ABC system, encoded by (g.28050.CDS.1248 or g.28050.CDS.2081) or (g.28050.CDS.977 or g.28050.CDS.2142) or (g.28050.CDS.1369 or g.28050.CDS.2275) or (g.28050.CDS.1022 or g.28050.CDS.2339 or g.28050.CDS.1002). MetaNetX MNXR66730.
- ATP [cytosol] + Glycylphenylalanine [extracellular space] + Water [cytosol] -> ADP [cytosol] + Glycylphenylalanine [cytosol] + proton [cytosol] + hydrogenphosphate [cytosol]. Glycyl-L-phenylalanine transport via ABC system, encoded by (g.28050.CDS.1248 or g.28050.CDS.2081) or (g.28050.CDS.977 or g.28050.CDS.2142) or (g.28050.CDS.2275 or g.28050.CDS.1369) or (g.28050.CDS.2339 or g.28050.CDS.1022 or g.28050.CDS.1002). MetaNetX MNXR29610.
- ATP [cytosol] + Glycylproline [extracellular space] + Water [cytosol] -> ADP [cytosol] + Glycylproline [cytosol] + proton [cytosol] + hydrogenphosphate [cytosol]. Glycyl-L-proline transport via ABC system, encoded by (g.28050.CDS.1248 or g.28050.CDS.2081) or (g.28050.CDS.2142 or g.28050.CDS.977) or (g.28050.CDS.2275 or g.28050.CDS.1369) or (g.28050.CDS.1022 or g.28050.CDS.2339 or g.28050.CDS.1002). MetaNetX MNXR27780.
- ATP [cytosol] + Glycyl-L-tyrosine [extracellular space] + Water [cytosol] -> ADP [cytosol] + Glycyl-L-tyrosine [cytosol] + proton [cytosol] + hydrogenphosphate [cytosol]. Glycyl-L-tyrosine transport via ABC system, encoded by (g.28050.CDS.2081 or g.28050.CDS.1248) or (g.28050.CDS.977 or g.28050.CDS.2142) or (g.28050.CDS.1369 or g.28050.CDS.2275) or (g.28050.CDS.1022 or g.28050.CDS.2339 or g.28050.CDS.1002). MetaNetX MNXR29611.
- Glycine [extracellular space] + proton [extracellular space] <-> Glycine [cytosol] + proton [cytosol]. Glycine Reversible Transport via Proton Symport, encoded by 883166.5.1642_7.peg or 883166.5.258_7.peg or 883166.5.453_7.peg. MetaNetX MNXR100368.
- Gemfibrozil 1-O-Beta-Glucuronide [extracellular space] + proton [extracellular space] -> Gemfibrozil 1-O-Beta-Glucuronide [cytosol] + proton [cytosol]. Glucuronate transport in via proton symport Gemfibrozil 1-O-Beta-Glucuronide, no gene assigned.
- M3 Glucuronide [extracellular space] + proton [extracellular space] -> M3 Glucuronide [cytosol] + proton [cytosol]. Glucuronate transport in via proton symport M3 Glucuronide, no gene assigned.
- Gemfibrozil M3 (Benzoic Acid Metabolite) [cytosol] -> Gemfibrozil M3 (Benzoic Acid Metabolite) [extracellular space]. beta-glucuronidase reaction product export Gemfibrozil M3 (Benzoic Acid Metabolite), no gene assigned.
- M2 Glucuronide [extracellular space] + proton [extracellular space] -> M2 Glucuronide [cytosol] + proton [cytosol]. Glucuronate transport in via proton symport M2 Glucuronide, no gene assigned.
- Gemfibrozil M2 (Benzyl Alcohol Metabolite) [cytosol] -> Gemfibrozil M2 (Benzyl Alcohol Metabolite) [extracellular space]. beta-glucuronidase reaction product export Gemfibrozil M2 (Benzyl Alcohol Metabolite), no gene assigned.
- M1 Glucuronide [extracellular space] + proton [extracellular space] -> M1 Glucuronide [cytosol] + proton [cytosol]. Glucuronate transport in via proton symport M1 Glucuronide, no gene assigned.
- Gemfibrozil M1 (4-Ring Hydroxylated Metabolite) [cytosol] -> Gemfibrozil M1 (4-Ring Hydroxylated Metabolite) [extracellular space]. beta-glucuronidase reaction product export Gemfibrozil M1 (4-Ring Hydroxylated Metabolite), no gene assigned.
- Gemfibrozil [cytosol] -> Gemfibrozil [extracellular space]. beta-glucuronidase reaction product export Gemfibrozil, no gene assigned.
- glucuronide-thiomethyl-acetaminophen conjugate [extracellular space] + proton [extracellular space] -> glucuronide-thiomethyl-acetaminophen conjugate [cytosol] + proton [cytosol]. Glucuronate transport in via proton symport glucuronide-thiomethyl-acetaminophen conjugate, no gene assigned.
- Guanine [extracellular space] + proton [extracellular space] -> Guanine [cytosol] + proton [cytosol]. guanine transport in via proton symport, no gene assigned.
- Water [extracellular space] <-> Water [cytosol]. H2O Transport via Diffusion, no gene assigned. MetaNetX MNXR98641.
- ATP [cytosol] + Water [cytosol] + Protoheme [extracellular space] -> ADP [cytosol] + proton [cytosol] + Protoheme [cytosol] + hydrogenphosphate [cytosol]. Heme transport via ABC system (EC 3.6.3.41), encoded by g.28050.CDS.420 and (g.28050.CDS.1279 or g.28050.CDS.255) and g.28050.CDS.266. MetaNetX MNXR76153.
- ATP [cytosol] + Water [cytosol] + Hg2+ [cytosol] -> ADP [cytosol] + proton [cytosol] + Hg2+ [extracellular space] + hydrogenphosphate [cytosol]. Mercury (Hg+2) ABC transporter, encoded by g.28050.CDS.2242 or g.28050.CDS.45 or g.28050.CDS.1358. MetaNetX MNXR2956.
- 4-Amino-5-hydroxymethyl-2-methylpyrimidine [extracellular space] + ATP [cytosol] + Water [cytosol] -> 4-Amino-5-hydroxymethyl-2-methylpyrimidine [cytosol] + ADP [cytosol] + proton [cytosol] + hydrogenphosphate [cytosol]. Hydroxymethylpyrimidine transport via ABC, encoded by 883166.5.986_28.peg or 883166.5.987_29.peg or 883166.5.988_26.peg.
- proton [extracellular space] + Hesperetin 3,7-Diglucuronide [extracellular space] -> proton [cytosol] + Hesperetin 3,7-Diglucuronide [cytosol]. Glucuronate transport in via proton symport Hesperetin 3 7-Diglucuronide, no gene assigned.
- proton [extracellular space] + Hesperetin 3-O-Glucuronide 7-Sulfate [extracellular space] -> proton [cytosol] + Hesperetin 3-O-Glucuronide 7-Sulfate [cytosol]. Glucuronate transport in via proton symport Hesperetin 3-O-Glucuronide 7-Sulfate, no gene assigned.
- Hesperetin 3-O-Sulfate [cytosol] -> Hesperetin 3-O-Sulfate [extracellular space]. beta-glucuronidase reaction product export Hesperetin 3-O-Sulfate, no gene assigned.
- proton [extracellular space] + Hesperetin 7-O-Glucuronide 3-Sulfate [extracellular space] -> proton [cytosol] + Hesperetin 7-O-Glucuronide 3-Sulfate [cytosol]. Glucuronate transport in via proton symport Hesperetin 7-O-Glucuronide 3-Sulfate, no gene assigned.
- Hesperetin 7-O-Sulfate [cytosol] -> Hesperetin 7-O-Sulfate [extracellular space]. beta-glucuronidase reaction product export Hesperetin 7-O-Sulfate, no gene assigned.
- Hesperetin [cytosol] -> Hesperetin [extracellular space]. beta-glucuronidase reaction product export Hesperetin, no gene assigned.
- proton [extracellular space] + ibuprofen acyl glucuronide [extracellular space] -> proton [cytosol] + ibuprofen acyl glucuronide [cytosol]. Glucuronate transport in via proton symport ibuprofen acyl glucuronide, no gene assigned.
- ibuprofen-S [cytosol] -> ibuprofen-S [extracellular space]. beta-glucuronidase reaction product export ibuprofen-S, no gene assigned.
- proton [extracellular space] + L-isoleucine [extracellular space] <-> proton [cytosol] + L-isoleucine [cytosol]. L-isoleucine reversible transport via proton symport, encoded by g.28050.CDS.1286 or g.28050.CDS.1993. MetaNetX MNXR3095.
- L-isoleucine [extracellular space] + Sodium [extracellular space] -> L-isoleucine [cytosol] + Sodium [cytosol]. Transport of L-Isoleucine  via Sodium Symport, encoded by 883166.5.1398_27.peg or 883166.5.2029_27.peg. MetaNetX MNXR100823.
- proton [extracellular space] + Indomethacin Glucuronide [extracellular space] -> proton [cytosol] + Indomethacin Glucuronide [cytosol]. Glucuronate transport in via proton symport Indomethacin Glucuronide, no gene assigned.
- Indomethacin [cytosol] -> Indomethacin [extracellular space]. beta-glucuronidase reaction product export Indomethacin, no gene assigned.
- proton [extracellular space] + myo-inositol [extracellular space] <-> proton [cytosol] + myo-inositol [cytosol]. Transport of Inositol via Proton Symport (EC 2.6.1.42), encoded by g.28050.CDS.215. MetaNetX MNXR3112.
- proton [extracellular space] + Inosine [extracellular space] <-> proton [cytosol] + Inosine [cytosol]. Inosine Transport in via Proton Symport, Reversible, encoded by g.28050.CDS.1310. MetaNetX MNXR100850.
- proton [extracellular space] + Indanyl Glucuronide M1 [extracellular space] -> proton [cytosol] + Indanyl Glucuronide M1 [cytosol]. Glucuronate transport in via proton symport Indanyl Glucuronide M1, no gene assigned.
- Indinavir [cytosol] -> Indinavir [extracellular space]. beta-glucuronidase reaction product export Indinavir, no gene assigned.
- Isoniazid [extracellular space] <-> Isoniazid [cytosol]. Isoniazid permease, no gene assigned.
- proton [extracellular space] + Isosorbide 5-Mononitrate 2-Beta-D-Glucuronide [extracellular space] -> proton [cytosol] + Isosorbide 5-Mononitrate 2-Beta-D-Glucuronide [cytosol]. Glucuronate transport in via proton symport Isosorbide 5-Mononitrate 2-Beta-D-Glucuronide, no gene assigned.
- Isosorbide 5-Mononitrate [cytosol] -> Isosorbide 5-Mononitrate [extracellular space]. beta-glucuronidase reaction product export Isosorbide 5-Mononitrate, no gene assigned.
- proton [extracellular space] + Ketoprofen Glucuronide [extracellular space] -> proton [cytosol] + Ketoprofen Glucuronide [cytosol]. Glucuronate transport in via proton symport Ketoprofen Glucuronide, no gene assigned.
- Ketoprofen (2-(3-Benzoylphenyl)Propionic Acid) [cytosol] -> Ketoprofen (2-(3-Benzoylphenyl)Propionic Acid) [extracellular space]. beta-glucuronidase reaction product export Ketoprofen (2-(3-Benzoylphenyl)Propionic Acid), no gene assigned.
- proton [extracellular space] + Lactulose [extracellular space] <-> proton [cytosol] + Lactulose [cytosol]. Lactulose transport via proton symport, no gene assigned.
- Lactose [extracellular space] + Phosphoenolpyruvate [cytosol] -> Lactose 6-phosphate [cytosol] + Pyruvate [cytosol]. Lactose transport via PEP:Pyr PTS (EC 2.8.3.1), encoded by g.28050.CDS.1782 or g.28050.CDS.1186 or g.28050.CDS.1782. MetaNetX MNXR3198.
- proton [extracellular space] + L-leucine [extracellular space] <-> proton [cytosol] + L-leucine [cytosol]. L-leucine reversible transport via proton symport, encoded by g.28050.CDS.1993 or g.28050.CDS.1286. MetaNetX MNXR3223.
- L-leucine [extracellular space] + Sodium [extracellular space] -> L-leucine [cytosol] + Sodium [cytosol]. Transport of L-Leucine via Sodium Symport, encoded by 883166.5.1398_27.peg or 883166.5.2029_27.peg. MetaNetX MNXR101056.
- Losartan-E3174/ losartan-M6 [cytosol] -> Losartan-E3174/ losartan-M6 [extracellular space]. beta-glucuronidase reaction product export Losartan-E3174/ losartan-M6, no gene assigned.
- proton [extracellular space] + Losartan-N1-glucuronide [extracellular space] -> proton [cytosol] + Losartan-N1-glucuronide [cytosol]. Glucuronate transport in via proton symport Losartan-N1-glucuronide, no gene assigned.
- proton [extracellular space] + Losartan-M4 (glucuronide derivative) [extracellular space] -> proton [cytosol] + Losartan-M4 (glucuronide derivative) [cytosol]. Glucuronate transport in via proton symport Losartan-M4 (glucuronide derivative), no gene assigned.
- proton [extracellular space] + Losartan-N2-glucuronide / Losartan-M7 [extracellular space] -> proton [cytosol] + Losartan-N2-glucuronide / Losartan-M7 [cytosol]. Glucuronate transport in via proton symport Losartan-N2-glucuronide / Losartan-M7, no gene assigned.
- Losartan [cytosol] -> Losartan [extracellular space]. beta-glucuronidase reaction product export Losartan, no gene assigned.
- proton [extracellular space] + L-lysine [cytosol] -> proton [cytosol] + L-lysine [extracellular space]. L-lysine transport out via proton antiport (cytoplasm to extracellular), encoded by g.28050.CDS.342.
- proton [extracellular space] + L-lactate [extracellular space] <-> proton [cytosol] + L-lactate [cytosol]. L-Lactate Reversible Transport via Proton Symport, encoded by g.28050.CDS.508. MetaNetX MNXR101277.
- Maltose [extracellular space] + Phosphoenolpyruvate [cytosol] -> Maltose 6-phosphate [cytosol] + Pyruvate [cytosol]. maltose transport via PEP:Pyr PTS, encoded by unknown gene and g.28050.CDS.1501 and unknown gene and g.28050.CDS.944. MetaNetX MNXR3404.
- D-Mannose [extracellular space] + Phosphoenolpyruvate [cytosol] -> D-Mannose 6-phosphate [cytosol] + Pyruvate [cytosol]. D-mannose transport via PEP:Pyr PTS, encoded by g.28050.CDS.668 or (g.28050.CDS.90 and g.28050.CDS.90 and g.28050.CDS.90 and g.28050.CDS.944 and g.28050.CDS.1501). MetaNetX MNXR3429.
- proton [extracellular space] + Midazolam-Glucuronide [extracellular space] -> proton [cytosol] + Midazolam-Glucuronide [cytosol]. Glucuronate transport in via proton symport Midazolam-glucuronide, no gene assigned.
- proton [extracellular space] + Midazolam Glucuronide [extracellular space] -> proton [cytosol] + Midazolam Glucuronide [cytosol]. Glucuronate transport in via proton symport Midazolam Glucuronide, no gene assigned.
- Midazolam [cytosol] -> Midazolam [extracellular space]. beta-glucuronidase reaction product export Midazolam, no gene assigned.
- proton [extracellular space] + Melibiose [extracellular space] <-> proton [cytosol] + Melibiose [cytosol]. Melibiose transport in via symport, reversible, encoded by g.28050.CDS.297. MetaNetX MNXR3479.
- ATP [cytosol] + Water [cytosol] + L-methionyl-L-alanine [extracellular space] -> ADP [cytosol] + proton [cytosol] + L-methionyl-L-alanine [cytosol] + hydrogenphosphate [cytosol]. L-methionyl-L-alanine transport via ABC system, encoded by (g.28050.CDS.1248 or g.28050.CDS.2081) or (g.28050.CDS.977 or g.28050.CDS.2142) or (g.28050.CDS.1369 or g.28050.CDS.2275) or (g.28050.CDS.1022 or g.28050.CDS.2339 or g.28050.CDS.1002). MetaNetX MNXR79907.
- ATP [cytosol] + Water [cytosol] + D-Methionine [extracellular space] -> ADP [cytosol] + proton [cytosol] + D-Methionine [cytosol] + hydrogenphosphate [cytosol]. D-methionine transport via ABC system, encoded by (g.28050.CDS.898 or g.28050.CDS.2121) and unknown gene and (g.28050.CDS.2290 or g.28050.CDS.2226 or g.28050.CDS.766). MetaNetX MNXR3489.
- ATP [cytosol] + Water [cytosol] + L-Methionine Sulfoxide [extracellular space] -> ADP [cytosol] + proton [cytosol] + L-Methionine Sulfoxide [cytosol] + hydrogenphosphate [cytosol]. L-methionine S-oxide transport via ABC system, encoded by (g.28050.CDS.2121 or g.28050.CDS.898) and unknown gene and (g.28050.CDS.766 or g.28050.CDS.2226 or g.28050.CDS.2290). MetaNetX MNXR3496.
- ATP [cytosol] + Water [cytosol] + L-methionine-R-sulfoxide [extracellular space] -> ADP [cytosol] + proton [cytosol] + L-methionine-R-sulfoxide [cytosol] + hydrogenphosphate [cytosol]. L-methionine R-oxide transport via ABC system, encoded by (g.28050.CDS.766 or g.28050.CDS.2226 or g.28050.CDS.2290) and unknown gene and (g.28050.CDS.2121 or g.28050.CDS.898). MetaNetX MNXR27805.
- ATP [cytosol] + Water [cytosol] + L-methionine [extracellular space] -> ADP [cytosol] + proton [cytosol] + L-methionine [cytosol] + hydrogenphosphate [cytosol]. L-methionine transport via ABC system, encoded by 883166.5.1954_25.peg or 883166.5.2063_23.peg or 883166.5.2064_24.peg or 883166.5.2065_25.peg or 883166.5.523_25.peg or 883166.5.524_24.peg or 883166.5.525_23.peg. MetaNetX MNXR3503.
- proton [extracellular space] + L-methionine [extracellular space] <-> proton [cytosol] + L-methionine [cytosol]. L-methionine reversible transport via proton symport, encoded by 883166.5.164.peg.
- proton [extracellular space] + Misonidazole Glucuronide [extracellular space] -> proton [cytosol] + Misonidazole Glucuronide [cytosol]. Glucuronate transport in via proton symport Misonidazole Glucuronide, no gene assigned.
- Misonidazole [cytosol] -> Misonidazole [extracellular space]. beta-glucuronidase reaction product export Misonidazole, no gene assigned.
- Menaquinone 8 [cytosol] <-> Menaquinone 8 [extracellular space]. Menaquinone Secretion/ Uptake (Menaquinone 8), no gene assigned.
- D-Mannitol [extracellular space] + Phosphoenolpyruvate [cytosol] -> D-Mannitol 1-phosphate [cytosol] + Pyruvate [cytosol]. mannitol transport via PEP:Pyr PTS, encoded by g.28050.CDS.944 and g.28050.CDS.1501 and g.28050.CDS.2347 and g.28050.CDS.2375 and g.28050.CDS.2347. MetaNetX MNXR38088.
- ATP [cytosol] + Water [cytosol] + Mn2+ [extracellular space] -> ADP [cytosol] + proton [cytosol] + Mn2+ [cytosol] + hydrogenphosphate [cytosol]. manganese transport via ABC system (EC 3.6.3.35), encoded by unknown gene and g.28050.CDS.1321 and g.28050.CDS.1187 and g.28050.CDS.1177. MetaNetX MNXR19986.
- proton [extracellular space] + Mn2+ [extracellular space] -> proton [cytosol] + Mn2+ [cytosol]. manganese transport in via proton symport, encoded by g.28050.CDS.1469. MetaNetX MNXR69476.
- proton [extracellular space] + Morphine 3-Glucuronide [extracellular space] -> proton [cytosol] + Morphine 3-Glucuronide [cytosol]. Glucuronate transport in via proton symport Morphine 3-Glucuronide, no gene assigned.
- proton [extracellular space] + Morphine 6-Glucuronide [extracellular space] -> proton [cytosol] + Morphine 6-Glucuronide [cytosol]. Glucuronate transport in via proton symport Morphine 6-Glucuronide, no gene assigned.
- Morphine [cytosol] -> Morphine [extracellular space]. beta-glucuronidase reaction product export Morphine, no gene assigned.
- proton [extracellular space] + Metronidazole Beta-D-Glucuronide [extracellular space] -> proton [cytosol] + Metronidazole Beta-D-Glucuronide [cytosol]. Glucuronate transport in via proton symport Metronidazole Beta-D-Glucuronide, no gene assigned.
- Metronidazole [cytosol] -> Metronidazole [extracellular space]. beta-glucuronidase reaction product export Metronidazole, no gene assigned.
- proton [cytosol] + Nicotinate [cytosol] <-> proton [extracellular space] + Nicotinate [extracellular space]. Nicotinic acid transport by proton symport reversible, no gene assigned.
- proton [extracellular space] + Sodium [cytosol] <-> proton [cytosol] + Sodium [extracellular space]. Sodium Proton Antiporter (H:Na Is 1:1), encoded by (g.28050.CDS.427 or g.28050.CDS.2235) or g.28050.CDS.2428 or (g.28050.CDS.2261 or g.28050.CDS.254) or (g.28050.CDS.2312 or g.28050.CDS.136) or (g.28050.CDS.269 or g.28050.CDS.2203) or (g.28050.CDS.1285 or g.28050.CDS.350) or ((g.28050.CDS.199 or g.28050.CDS.200) and (g.28050.CDS.350 or g.28050.CDS.1285)) or (g.28050.CDS.2283 or g.28050.CDS.414) or (g.28050.CDS.648 or g.28050.CDS.2082). MetaNetX MNXR101803.

Subsystem: Transport, extracellular